Organism: Vibrio quintilis. Proteins placed by automatic annotation (unreviewed entries).

Sub-pathway: sirohydrochlorin from precorrin-2
Step 1 of 1: precorrin-2 dehydrogenase (EC 1.3.1.76). Genes: cysG_2 (VQ7734_02203, A0A1M7YUX1)
  precorrin-2 + NAD(+) = sirohydrochlorin + NADH + 2 H(+) [RHEA:15613]

Not placed at a step:
Other members. Genes: nasF (VQ7734_00376, A0A1M7YPU9), cysG_1 (VQ7734_00554, A0A1M7YQP2)

Pathway: siroheme biosynthesis (porphyrin-containing compound metabolism) in Vibrio quintilis.
